Organism: Zosterops hypoxanthus. Proteins placed by automatic annotation (unreviewed entries).

Member: sphingomyelin phosphodiesterase (EC 3.1.4.12). Genes: Smpd3 (ZOSHYP_R04639, A0A7L2L6P4)
  a sphingomyelin + H2O = phosphocholine + an N-acylsphing-4-enine + H(+) [RHEA:19253]
  an N-(acyl)-sphingosylphosphocholine + H2O = an N-acyl-sphingoid base + phosphocholine + H(+) [RHEA:45300]
  1-O-octadecyl-sn-glycero-3-phosphocholine + H2O = 1-O-octadecyl-sn-glycerol + phosphocholine + H(+) [RHEA:39923]
  a sphingosylphosphocholine + H2O = a sphingoid base + phosphocholine + H(+) [RHEA:45296]
  1-hexadecanoyl-sn-glycero-3-phosphocholine + H2O = 1-hexadecanoyl-sn-glycerol + phosphocholine + H(+) [RHEA:41119]
  N-(hexadecanoyl)-sphing-4-enine-1-phosphocholine + H2O = N-hexadecanoylsphing-4-enine + phosphocholine + H(+) [RHEA:45644]
  N-(tetracosanoyl)-sphing-4-enine-1-phosphocholine + H2O = N-tetracosanoyl-sphing-4-enine + phosphocholine + H(+) [RHEA:45324]
  N-(15Z-tetracosenoyl)sphing-4-enine-1-phosphocholine + H2O = N-(15Z-tetracosenoyl)-sphing-4-enine + phosphocholine + H(+) [RHEA:45320]
Member: ceramidase (EC 3.5.1.23). Genes: Acer2 (ZOSHYP_R10210, A0A7L2K8M4), Acer3 (ZOSHYP_R13704, A0A7L2KH38)
  an N-acylsphing-4-enine + H2O = sphing-4-enine + a fatty acid [RHEA:20856]
  N-(9Z-octadecenoyl)-sphing-4-enine + H2O = sphing-4-enine + (9Z)-octadecenoate [RHEA:41299]
  an N-acylsphinganine + H2O = sphinganine + a fatty acid [RHEA:33551]
Member. Genes: Cers2 (ZOSHYP_R00986, A0A7L2KH66), Cers3 (ZOSHYP_R04932, A0A7L2KN51), Cers5 (ZOSHYP_R04019, A0A7L2KZ31), Cers4 (ZOSHYP_R10046, A0A7L2KZL2), Cers6 (ZOSHYP_R07885, A0A7L2L028)
  sphinganine + octadecanoyl-CoA = N-(octadecanoyl)-sphinganine + CoA + H(+) [RHEA:36547]
Other members. Genes: Sptssb_0 (ZOSHYP_R09917, A0A7L2KJR3), Sptssb_1 (ZOSHYP_R10166, A0A7L2L2F1)

Pathway: sphingolipid metabolism (lipid metabolism) in Zosterops hypoxanthus.
